Brassinosteroid biosynthesis in Thalictrum thalictroides

Class: Plant hormone biosynthesis. Proteins placed by automatic annotation (unreviewed entries).

Member: 3-oxo-5alpha-steroid 4-dehydrogenase (NADP(+)) (EC 1.3.1.22). Genes: FRX31_024970 (A0A7J6VMR9)
  a 3-oxo-5alpha-steroid + NADP(+) = a 3-oxo-Delta(4)-steroid + NADPH + H(+) [RHEA:54384]
